Pathway: Pentose and glucuronate interconversions - Saprolegnia parasitica
KEGG pathway spar00040
Organism: Saprolegnia parasitica (Eukaryotes > Protists > Stramenopiles > Oomycetes)
Genes are placed on KEGG's reference pathway by orthology. The organism may not use every step.
Class: Metabolism > Carbohydrate metabolism

## Reactions
UDP-glucose <=> UDP-glucuronate. UDP-glucose + H2O + 2 NAD+ <=> UDP-glucuronate + 2 NADH + 2 H+ (R00286, EC 1.1.1.22). Catalysed by UDPglucose 6-dehydrogenase: SPRG_15840.
D-Glucuronate <=> L-Gulonate. L-Gulonate + NADP+ <=> D-Glucuronate + NADPH + H+ (R01481, EC 1.1.1.2). Catalysed by alcohol dehydrogenase (NADP+): SPRG_00761, SPRG_01919, SPRG_06718.
D-Xylulose <=> D-Xylulose 5-phosphate. ATP + D-Xylulose <=> ADP + D-Xylulose 5-phosphate (R01639, EC 2.7.1.17). Catalysed by xylulokinase: SPRG_10515.
Pectate => Digalacturonate. Pectate + H2O <=> Digalacturonate + Pectate (R02360, EC 3.2.1.15). Catalysed by polygalacturonase: SPRG_20424, SPRG_22204.
D-Glucose 1-phosphate => UDP-glucose. UTP + D-Glucose 1-phosphate <=> Diphosphate + UDP-glucose (R00289, EC 2.7.7.9). Catalysed by UTP--glucose-1-phosphate uridylyltransferase: SPRG_04157.
D-Xylose => D-Xylonolactone. D-Xylose + NADP+ <=> D-Xylonolactone + NADPH + H+ (R01430, EC 1.1.1.179). Catalysed by dihydrodiol dehydrogenase / D-xylose 1-dehydrogenase (NADP): SPRG_05860.
D-Xylose <=> D-Xylulose (R01432, EC 5.3.1.5). Catalysed by xylose isomerase: SPRG_04015.
Pectate => D-Galacturonate. Pectate + H2O <=> D-Galacturonate + Pectate (R01982, EC 3.2.1.15). Catalysed by polygalacturonase: SPRG_20424, SPRG_22204.
D-Ribulose 5-phosphate <=> D-Xylulose 5-phosphate (R01529, EC 5.1.3.1). Catalysed by ribulose-phosphate 3-epimerase: SPRG_10167.
